One subsystem of 2815358.3 (emmamglass/ProbioticsAndWomensHealth), a genome-scale metabolic model of Leclercia pneumoniae: 3 reactions and 2 genes.
The model file names no subsystems; reactions are grouped by the subsystem or pathway that their identifiers have in BiGG, VMH, KEGG or MetaCyc, so a group may be only a fragment of its pathway.
Identifiers like leh:C3F35_18740 are KEGG genes, often of other species, which seem to stand in for this genome's matching genes.

reaction | equation | compartment | EC | gene rule | PMID
rxn07689 | (+)-7-Isojasmonic acid CoA + Acetyl-CoA <-> 3-Oxo-OPC4-CoA + CoA | cytosol | 2.3.1.16 | leh:C3F35_18740 or lef:LJPFL01_4066 | -
rxn07681 | OPC6-CoA + Acetyl-CoA <-> 3-Oxo-OPC8-CoA + CoA | cytosol | 2.3.1.16 | leh:C3F35_18740 or lef:LJPFL01_4066 | -
rxn07685 | OPC4-CoA + Acetyl-CoA <-> 3-Oxo-OPC6-CoA + CoA | cytosol | 2.3.1.16 | leh:C3F35_18740 or lef:LJPFL01_4066 | -

Subsystem: alpha-Linolenic acid metabolism